vernolate biosynthesis I

Organism: Linum usitatissimum
Source: FlaxCyc enzyme list, placed on PMN pathways by enzyme name (computationally predicted pathway/genome database)

Steps:
1. a [glycerolipid]-linoleate + 2 ferrocytochrome b5 + dioxygen + 2 H+ => a [glycerolipid]-vernolate + 2 ferricytochrome b5 + H2O (EC 1.14.18; RXN-9703)
   enzyme: linoleate 12-epoxygenase, encoded by LUS10034156.G, LUS10007658.G, LUS10007659.G, LUS10007660.G, LUS10018350.G, LUS10018351.G, LUS10002138.G, LUS10013067.G

Genes (8): LUS10034156.G, LUS10007658.G, LUS10007659.G, LUS10007660.G, LUS10018350.G, LUS10018351.G, LUS10002138.G, LUS10013067.G

Identifier: PWY-6014
Synonyms: vernolic acid biosynthesis I
Pathway class: Vernolate Biosynthesis
Linked pathways: a [glycerolipid]-linoleate -> linoleate biosynthesis I (plants)
Evidence in the reference record: computational

Summary (from the reference record of this pathway):
Vernolic acid is an unusual fatty acid containing an epoxy bond. It was found in high concentration in seed oils of the Vernonia sp, Crepis palaestina as well as Euphorbia lagascae (from 60 up to 75%). Epoxy fatty acids are widely used as plastisizers. Divergent classes of enzymes have been reported to catalyze the synthesis of vernolic acid from linoleic acid. In developing seeds of Euphorbia lagascae, the epoxidation reaction can be catalyzed by a cytochrome P450 which acts on linoleic acid bound to phosphatidylcholine [PMID 8489257] as well as on free linoleic acids [PMID 8267615]. A peroxygenase was also reported in this plant to epoxidize free linoleic acid to vernolic acid [PMID 8267615]. In contrast, in Crepis palaestina, a fatty acid desaturase-like enzyme is involved [PMID 9572738].
